L-histidine biosynthesis in Methylophaga lonarensis MPL

Class: Amino-acid biosynthesis. Proteins placed by automatic annotation (unreviewed entries).

Sub-pathway: L-histidine from 5-phospho-alpha-D-ribose 1-diphosphate
Step 1 of 9: ATP phosphoribosyltransferase (EC 2.4.2.17). Genes: hisG (MPL1_06537, M7PGV9)
  1-(5-phospho-beta-D-ribosyl)-ATP + diphosphate = 5-phospho-alpha-D-ribose 1-diphosphate + ATP [RHEA:18473]
Step 2 of 9: phosphoribosyl-ATP diphosphatase (EC 3.6.1.31). Genes: hisE (MPL1_12948, M7NT40)
  1-(5-phospho-beta-D-ribosyl)-ATP + H2O = 1-(5-phospho-beta-D-ribosyl)-5'-AMP + diphosphate + H(+) [RHEA:22828]
Step 3 of 9: phosphoribosyl-AMP cyclohydrolase (EC 3.5.4.19). Genes: MPL1_12953 (M7PN95)
  1-(5-phospho-beta-D-ribosyl)-5'-AMP + H2O = 1-(5-phospho-beta-D-ribosyl)-5-[(5-phospho-beta-D-ribosylamino)methylideneamino]imidazole-4-carboxamide [RHEA:20049]
Step 3 of 9: phosphoribosyl-AMP cyclohydrolase (EC 3.5.4.19); phosphoribosyl-ATP diphosphatase (EC 3.6.1.31). Genes: hisI (MPL1_12993, M7NT28), MPL1_13332 (M7NXG1)
  1-(5-phospho-beta-D-ribosyl)-5'-AMP + H2O = 1-(5-phospho-beta-D-ribosyl)-5-[(5-phospho-beta-D-ribosylamino)methylideneamino]imidazole-4-carboxamide [RHEA:20049]
  1-(5-phospho-beta-D-ribosyl)-ATP + H2O = 1-(5-phospho-beta-D-ribosyl)-5'-AMP + diphosphate + H(+) [RHEA:22828]
Step 4 of 9: 1-(5-phosphoribosyl)-5-[(5-phosphoribosylamino)methylideneamino]imidazole-4-carboxamide isomerase (EC 5.3.1.16). Genes: hisA (MPL1_13033, M7PDE9)
  1-(5-phospho-beta-D-ribosyl)-5-[(5-phospho-beta-D-ribosylamino)methylideneamino]imidazole-4-carboxamide = 5-[(5-phospho-1-deoxy-D-ribulos-1-ylimino)methylamino]-1-(5-phospho-beta-D-ribosyl)imidazole-4-carboxamide [RHEA:15469]
Step 5 of 9: imidazole glycerol-phosphate synthase (EC 4.3.2.10). Genes: MPL1_12958 (M7PDH4)
  5-[(5-phospho-1-deoxy-D-ribulos-1-ylimino)methylamino]-1-(5-phospho-beta-D-ribosyl)imidazole-4-carboxamide + L-glutamine = D-erythro-1-(imidazol-4-yl)glycerol 3-phosphate + 5-amino-1-(5-phospho-beta-D-ribosyl)imidazole-4-carboxamide + L-glutamate + H(+) [RHEA:24793]
Step 5 of 9: imidazole glycerol-phosphate synthase (EC 4.3.2.10); glutaminase (EC 3.5.1.2). Genes: MPL1_13038 (M7NXL0), MPL1_03188 (M7PIV5)
  5-[(5-phospho-1-deoxy-D-ribulos-1-ylimino)methylamino]-1-(5-phospho-beta-D-ribosyl)imidazole-4-carboxamide + L-glutamine = D-erythro-1-(imidazol-4-yl)glycerol 3-phosphate + 5-amino-1-(5-phospho-beta-D-ribosyl)imidazole-4-carboxamide + L-glutamate + H(+) [RHEA:24793]
  L-glutamine + H2O = L-glutamate + NH4(+) [RHEA:15889]
Step 6 of 9: imidazoleglycerol-phosphate dehydratase (EC 4.2.1.19). Genes: hisB (MPL1_03183, M7PTN6)
  D-erythro-1-(imidazol-4-yl)glycerol 3-phosphate = 3-(imidazol-4-yl)-2-oxopropyl phosphate + H2O [RHEA:11040]
Step 7 of 9: histidinol-phosphate transaminase (EC 2.6.1.9). Genes: hisC (MPL1_06552, M7P0X7), hisC (MPL1_04557, M7P236)
  L-histidinol phosphate + 2-oxoglutarate = 3-(imidazol-4-yl)-2-oxopropyl phosphate + L-glutamate [RHEA:23744]

Not placed at a step:
Other members. Genes: hisZ (MPL1_04150, M7PT19)
